Organism: Canis familiaris

Inferred computationally, by protein orthology, from the curated human pathway; names of forms and residue numbers follow that pathway's proteins.

Steps (the source gives no order):

Step 1: Phosphorylation of TSC2 by AKT (PKB)
Inputs: 3 ATP + TSC2
Outputs: phospho-TSC2 {O-phospho-L-serine at 939, O-phospho-L-serine at 1130, O-phospho-L-threonine at 1462} + 3 ADP
Takes place in: cytosol
Catalysed by: phospho-AKT3, protein serine/threonine kinase activity (active unit: phospho-AKT3) (EC 2.7.11.-)
Where:
  phospho-AKT3: with O-phospho-L-threonine at 305, O-phospho-L-serine at 472
Evidence (PubMed): 12172553, 31548312, 15314020, 36476861

Step 2: Phosphorylation of complexed TSC2 by PKB
Inputs: 3 ATP + TSC1:TSC2
Outputs: TSC1:Inhibited TSC2-1-P + 3 ADP
Takes place in: cytosol
Catalysed by: phospho-AKT3, protein serine/threonine kinase activity (active unit: phospho-AKT3) (EC 2.7.11.-)
Where:
  TSC1:TSC2 = complex of TSC2, TSC1
  TSC1:Inhibited TSC2-1-P = complex of TSC1, phospho-TSC2 {O-phospho-L-serine at 939, O-phospho-L-serine at 1130, O-phospho-L-threonine at 1462}
Evidence (PubMed): 12869586, 12423332, 24529379

Participating genes (3): AKT3, TSC1, TSC2

These steps make up the pathway: Inhibition of TSC complex formation by AKT (PKB)
Reactome R-CFA-165181

Part of: MTOR signalling

Evidence (PubMed): 12172553, 19143635, 15314020, 12423332, 18466115, 39488444